KDO(2)-lipid A biosynthesis in Kluyvera genomosp. 3

Class: Glycolipid biosynthesis. Proteins placed by automatic annotation (unreviewed entries).

Sub-pathway: KDO(2)-lipid A from CMP-3-deoxy-D-manno-octulosonate and lipid IV(A)
Step 3 of 4: Kdo2-lipid IVA acyltransferase (EC 2.3.1.241). Genes: lpxL (GY169_14805, A0A6G9RMN2)
  an alpha-Kdo-(2->4)-alpha-Kdo-(2->6)-lipid IVA + a fatty acyl-[ACP] = an alpha-Kdo-(2->4)-alpha-Kdo-(2->6)-(acyl)-lipid IVA + holo-[ACP] [RHEA:69396]
Step 4 of 4: acyl-Kdo2-lipid IVA acyltransferase (EC 2.3.1.243). Genes: lpxM (GY169_09440, A0A6G9RJ71)
  an alpha-Kdo-(2->4)-alpha-Kdo-(2->6)-(acyl)-lipid IVA + a fatty acyl-[ACP] = an alpha-Kdo-(2->4)-alpha-Kdo-(2->6)-lipid A + holo-[ACP] [RHEA:69400]

Not placed at a step:
Other members. Genes: acpP (GY169_14605, A0A248KL34)
